Organism: Zooshikella ganghwensis. Proteins placed by automatic annotation (unreviewed entries).

Sub-pathway: succinate from succinyl-CoA (ligase route)
Step 1 of 1: succinate--CoA ligase (ADP-forming) (EC 6.2.1.5); succinate--CoA ligase (GDP-forming) (EC 6.2.1.4). Genes: sucC (B9G39_10210, A0A4P9VKF7), sucD (B9G39_10215, A0A4P9VLS0)
  succinate + ATP + CoA = succinyl-CoA + ADP + phosphate [RHEA:17661]
  GTP + succinate + CoA = succinyl-CoA + GDP + phosphate [RHEA:22120]

Sub-pathway: fumarate from succinate (eukaryal route)
Step 1 of 1: succinate dehydrogenase (EC 1.3.5.1). Genes: B9G39_10185 (A0A4P9VNT1)
  a quinone + succinate = fumarate + a quinol [RHEA:40523]

Sub-pathway: (S)-malate from fumarate
Step 1 of 1: fumarate hydratase (EC 4.2.1.2). Genes: fumC (B9G39_05950, A0A4P9VKH5)
  (S)-malate = fumarate + H2O [RHEA:12460]

Sub-pathway: oxaloacetate from (S)-malate (quinone route)
Step 1 of 1: malate dehydrogenase (quinone) (EC 1.1.5.4). Genes: B9G39_20535 (A0A4P9VSK0)
  (S)-malate + a quinone = a quinol + oxaloacetate [RHEA:46012]

Sub-pathway: isocitrate from oxaloacetate
Step 1 of 2: citrate synthase (unknown stereospecificity) (EC 2.3.3.16); citrate (Si)-synthase (EC 2.3.3.1). Genes: gltA (B9G39_10170, A0A4P9VMZ6)
  oxaloacetate + acetyl-CoA + H2O = citrate + CoA + H(+) [RHEA:16845]
Step 1 of 2: citrate synthase (unknown stereospecificity) (EC 2.3.3.16); citrate (Si)-synthase (EC 2.3.3.1); 2-methylcitrate synthase (EC 2.3.3.5). Genes: B9G39_12265 (A0A4P9VPV3)
  oxaloacetate + acetyl-CoA + H2O = citrate + CoA + H(+) [RHEA:16845]
  propanoyl-CoA + oxaloacetate + H2O = (2S,3S)-2-methylcitrate + CoA + H(+) [RHEA:23780]
Step 2 of 2: aconitate hydratase (EC 4.2.1.3); 2-methylisocitrate dehydratase (EC 4.2.1.99). Genes: acnB (B9G39_14500, A0A4P9VMC7)
  citrate = D-threo-isocitrate [RHEA:10336]
  (2S,3R)-3-hydroxybutane-1,2,3-tricarboxylate = 2-methyl-cis-aconitate + H2O [RHEA:17941]

Not placed at a step:
Other members. Genes: sdhD (B9G39_10180, A0A4P9VME7)

Pathway: tricarboxylic acid cycle (carbohydrate metabolism) in Zooshikella ganghwensis.
